Tetrahydrofolate interconversion in Sphingobacterium paucimobilis HER1398

Class: One-carbon metabolism. Proteins placed by automatic annotation (unreviewed entries).

Member: glycine hydroxymethyltransferase (EC 2.1.2.1). Genes: glyA (M472_10375, U2HT61), glyA (M472_18360, U2J6N5)
  (6R)-5,10-methylene-5,6,7,8-tetrahydrofolate + glycine + H2O = (6S)-5,6,7,8-tetrahydrofolate + L-serine [RHEA:15481]
Member: methylenetetrahydrofolate reductase (NADH) (EC 1.5.1.54); methylenetetrahydrofolate reductase [NAD(P)H] (EC 1.5.1.20). Genes: M472_20490 (U2JEP7)
  (6S)-5-methyl-5,6,7,8-tetrahydrofolate + NAD(+) = (6R)-5,10-methylene-5,6,7,8-tetrahydrofolate + NADH + H(+) [RHEA:19821]
Member: methenyltetrahydrofolate cyclohydrolase (EC 3.5.4.9); methylenetetrahydrofolate dehydrogenase (NADP(+)) (EC 1.5.1.5). Genes: folD (M472_02340, U2J4N5)
  (6R)-5,10-methenyltetrahydrofolate + H2O = (6R)-10-formyltetrahydrofolate + H(+) [RHEA:23700]
  (6R)-5,10-methylene-5,6,7,8-tetrahydrofolate + NADP(+) = (6R)-5,10-methenyltetrahydrofolate + NADPH [RHEA:22812]
